Organism: Streptomyces violaceusniger. Proteins placed by automatic annotation (unreviewed entries).

Sub-pathway: L-ectoine from L-aspartate 4-semialdehyde
Step 1 of 3: diaminobutyrate--2-oxoglutarate transaminase (EC 2.6.1.76). Genes: ectB (SVIO_032700, A0A4D4L1S8)
  L-2,4-diaminobutanoate + 2-oxoglutarate = L-aspartate 4-semialdehyde + L-glutamate [RHEA:11160]
Step 2 of 3: diaminobutyrate acetyltransferase (EC 2.3.1.178). Genes: ectA (SVIO_032690, A0A4D4L0G3)
  L-2,4-diaminobutanoate + acetyl-CoA = (2S)-4-acetamido-2-aminobutanoate + CoA + H(+) [RHEA:16901]
Step 3 of 3: ectoine synthase (EC 4.2.1.108). Genes: ectC (SVIO_032710, A0A4D4L203)
  (2S)-4-acetamido-2-aminobutanoate = L-ectoine + H2O [RHEA:17281]

Pathway: ectoine biosynthesis (amine and polyamine biosynthesis) in Streptomyces violaceusniger.
